Selenocysteinyl-tRNA(Sec) biosynthesis in Candidatus Phycosocius bacilliformis

Class: Aminoacyl-tRNA biosynthesis. Proteins placed by automatic annotation (unreviewed entries).

Sub-pathway: L-seryl-tRNA(Sec) from L-serine and tRNA(Sec)
Step 1 of 1: serine--tRNA ligase (EC 6.1.1.11). Genes: serS (PbB2_01277, A0A2P2E970)
  tRNA(Ser) + L-serine + ATP = L-seryl-tRNA(Ser) + AMP + diphosphate + H(+) [RHEA:12292]
  tRNA(Sec) + L-serine + ATP = L-seryl-tRNA(Sec) + AMP + diphosphate + H(+) [RHEA:42580]
